Organism: Rhodonellum psychrophilum GCM71 = DSM 17998. Proteins placed by automatic annotation (unreviewed entries).

Member: lipid IVA 3-deoxy-D-manno-octulosonic acid transferase (EC 2.4.99.12). Genes: P872_22515 (U5C9J3)
  lipid IVA (E. coli) + CMP-3-deoxy-beta-D-manno-octulosonate = alpha-Kdo-(2->6)-lipid IVA (E. coli) + CMP + H(+) [RHEA:28066]

Pathway: LPS core biosynthesis (bacterial outer membrane biogenesis) in Rhodonellum psychrophilum GCM71 = DSM 17998.
